AGORA2 Lachnospiraceae nov ERR1022342: genome-scale metabolic model of Lachnospiraceae nov ERR1022342 (version 2.01)
AGORA2 reconstructs the metabolism of human-associated microbes: drafts from KBase/ModelSEED refined with the DEMETER pipeline (Heinken et al. 2023, PMID 36658342).

The model has 965 reactions, 930 metabolites and 636 genes. Metabolites by compartment: cytoplasm 832, extracellular 98.
Reactions are grouped by the subsystem they have in other AGORA2 strains.

Subsystems (reactions, genes):
- Glycerophospholipid metabolism: 136, 17
- Exchange/demand reaction: 108, 114
- Transport, extracellular: 107, 99
- Fatty acid synthesis: 97, 9
- Cell wall biosynthesis: 39, 20
- Nucleotide interconversion: 36, 27
- Glycolysis/gluconeogenesis: 27, 21
- Valine, leucine, and isoleucine metabolism: 24, 16
- Folate metabolism: 18, 11
- Peptide metabolism: 18, 3
- Vitamin B12 metabolism: 17, 10
- Methionine and cysteine metabolism: 17, 12
- Pentose phosphate pathway: 17, 22
- Aminosugar metabolism: 16, 22
- Arginine and proline metabolism: 15, 20
- Pyruvate metabolism: 14, 19
- Terpenoid backbone biosynthesis: 14, 9
- Ubiquinone and other terpenoid-quinone biosynthesis: 13, 0
- Pyrimidine synthesis: 12, 17
- Purine synthesis: 11, 9
- Starch and sucrose metabolism: 11, 15
- Glycine, serine, alanine, and threonine metabolism: 11, 13
- Histidine metabolism: 11, 12
- Phenylalanine metabolism: 11, 14
- NAD metabolism: 10, 6
- Tryptophan metabolism: 9, 9
- Purine catabolism: 8, 5
- Fatty acid oxidation: 8, 4
- Fructose and mannose metabolism: 8, 11
- Vitamin B6 metabolism: 7, 4
- Glutamate metabolism: 7, 11
- CoA synthesis: 7, 5
- Alanine and aspartate metabolism: 7, 13
- Pyrimidine catabolism: 7, 5
- Citric acid cycle: 6, 5
- Lysine metabolism: 5, 5
- Urea cycle: 5, 4
- Plant polysaccharide degradation: 5, 5
- Propanoate metabolism: 4, 5
- Butanoate metabolism: 4, 4
- Nucleotide salvage pathway: 4, 3
- Pentose and glucuronate interconversions: 4, 3
- Cholesterol metabolism: 4, 3
- Galactose metabolism: 4, 10
- Glyoxylate and dicarboxylate metabolism: 4, 6
- Unassigned: 4, 7
- Beta-alanine metabolism: 3, 1
- Respiration: 3, 14
- Vitamin B2 metabolism: 3, 5
- Inositol phosphate metabolism: 3, 1
- Tyrosine metabolism: 3, 10
- Glutathione metabolism: 2, 3
- Nucleotide sugar metabolism: 2, 2
- Lipopolysaccharide biosynthesis: 2, 2
- Thiamine metabolism: 2, 3
- Biotin metabolism: 1, 3
- Benzoate degradation: 1, 4
- Heme synthesis: 1, 1
- tRNA Charging: 1, 1
- Tetrahydrobiopterin metabolism: 1, 1
- Miscellaneous: 1, 0
- Oxidative phosphorylation: 1, 0
- ROS detoxification: 1, 1
- Others: 1, 1
- Sulfur metabolism: 1, 1
- Reactions with no subsystem: 1, 0